Energy Metabolism in Rubrivivax gelatinosus IL144
Subsystem of EMBL GEMs Rubrivivax gelatinosus IL144, a genome-scale metabolic model of Rubrivivax gelatinosus IL144. It holds 5 reactions and 8 genes.
The model file names no subsystems; reactions are grouped by the subsystem or pathway that their identifiers have in BiGG, VMH, KEGG or MetaCyc, so a group may be only a fragment of its pathway.

- FADH2 + 2 NAD+ + Ferredoxin (reduced form 4:2) ⇌ FAD + 2 NADH + Ferredoxin (oxidized form 4:2) in the cytosol. NAD:FAD oxidoreductase, encoded by WP_014430496.1 and WP_014430497.1.
- 3 H+ [cytosol] + NADH [cytosol] + Ubiquinone [cytosol] → NAD+ [cytosol] + 2 H+ [extracellular space] + Ubiquinol [cytosol]. NADH dehydrogenase, encoded by WP_014427771.1 or WP_014430596.1.
- Ferrocytochrome c C42H53FeN8O6S2 + Ferricytochrome c ⇌ Ferricytochrome b + Ferrocytochrome C in the cytosol. Cytochrome b Cytochrome c electron transfer, encoded by WP_014426596.1.
- Menaquinol 8 [cytosol] + 2 Ferricytochrome b [cytosol] → Menaquinone 8 [cytosol] + 2 H+ [periplasm] + 2 Ferrocytochrome c C42H53FeN8O6S2 [cytosol]. Cytochrome b Menaquinone oxidoreductase, no gene assigned.
- 2 H+ [cytosol] + H2 [cytosol] + Menaquinone 8 [cytosol] → Menaquinol 8 [cytosol] + 2 H+ [extracellular space]. Hydrogenase (menaquinone8: 2 protons), encoded by WP_014429772.1 and WP_014429774.1 and WP_043784250.1.

Genes: WP_014426596.1, WP_014429772.1, WP_014429774.1, WP_043784250.1, WP_014430496.1, WP_014430497.1, WP_014427771.1, WP_014430596.1